MapMan bin: Cell cycle organisation > cell cycle control > cyclin-dependent regulation
Species: Populus trichocarpa
Database: MapMan bin assignment (PLAZA 5.0)
Identifier: 13.1.1
Parent bin: Cell cycle organisation > cell cycle control
Child terms with annotated genes: Cell cycle organisation > cell cycle control > cyclin-dependent regulation > cyclin activities (67); Cell cycle organisation > cell cycle control > cyclin-dependent regulation > cyclin-dependent protein kinase complex (17); Cell cycle organisation > cell cycle control > cyclin-dependent regulation > cyclin-dependent protein kinase inhibitor activities (32)

Cell cycle organisation > cell cycle control > cyclin-dependent regulation > cyclin activities (67):
LOC18104671, LOC7497348, LOC7464420, LOC7476401, LOC7480042, LOC7474902, LOC18102091, LOC7492107, LOC7496998, Potri.001G304401, LOC7495277, LOC7488871, LOC18104838, LOC7459033, LOC7478664, LOC7453948, LOC18103858, LOC7474574, LOC18098692, LOC7471166, LOC7492059, Potri.013G023000, LOC7479656, LOC7457863, LOC7485003,
LOC7464555, LOC18109889, LOC7478379, LOC18102542, LOC7480452, LOC7471562, LOC7460975, LOC7456334, LOC7497742, LOC7494697, LOC7457885, LOC7490044, LOC18105085, LOC7472682, LOC7472680, LOC7462617, LOC7478749, LOC7464855, LOC7490979, LOC7483102, LOC18096243, LOC7464676, LOC7472661, LOC7464073, Potri.005G157800,
LOC7497532, LOC7475040, LOC7490056, LOC7462589, LOC18096203, LOC7460673, LOC18104821, LOC7494324, LOC7497301, LOC7454944, LOC7463872, LOC7458999, LOC7471482, LOC7479725, LOC7458854, LOC18101107, LOC18098790

Cell cycle organisation > cell cycle control > cyclin-dependent regulation > cyclin-dependent protein kinase complex (17):
- LOC7496941 (cyclin-dependent kinase D-2)
- LOC18101948 (cyclin-dependent kinases regulatory subunit 1)
- LOC7482624 (cyclin-dependent kinase B1-2)
- LOC7497868 (cyclin-dependent kinase E-1)
- LOC7474544 (cyclin-dependent kinase B2-1)
- LOC7458774 (cyclin-dependent kinase F-1)
- LOC7472581 (cell division control protein 2 homolog A)
- LOC7484460 (cyclin-dependent kinase G1)
- LOC7460029 (cyclin-dependent kinase G-2)
- LOC18098260 (cyclin-dependent kinases regulatory subunit 1)
- LOC7485667 (cyclin-dependent kinase B2-1)
- LOC7463106 (cyclin-dependent kinase G1)
- LOC7479619 (cyclin-dependent kinase C-2)
- LOC112323674 (cyclin-dependent kinase D-3)
- LOC7467062 (cyclin-dependent kinase E-1)
- LOC7494784 (cyclin-dependent kinase G-2)
- LOC7493193 (cyclin-dependent kinase C-2)

Cell cycle organisation > cell cycle control > cyclin-dependent regulation > cyclin-dependent protein kinase inhibitor activities (32):
- Potri.009G003400
- LOC7463475 (cyclin-dependent protein kinase inhibitor SMR1)
- LOC7468812 (cyclin-dependent protein kinase inhibitor SMR4)
- LOC7490024 (cyclin-dependent kinase inhibitor 7)
- LOC7469049 (cyclin-dependent protein kinase inhibitor SMR6)
- Potri.009G034001
- Potri.010G201900
- Potri.018G139200
- LOC7465117 (cyclin-dependent protein kinase inhibitor SMR3)
- Potri.008G029600
- LOC18097799 (cyclin-dependent kinase inhibitor 7)
- Potri.008G057600
- Potri.010G231600
- Potri.014G090000
- LOC7483125 (cyclin-dependent kinase inhibitor 1)
- LOC7454922 (cyclin-dependent protein kinase inhibitor SMR14)
- LOC7488123 (cyclin-dependent protein kinase inhibitor SMR3)
- LOC7467368 (cyclin-dependent protein kinase inhibitor SMR9)
- Potri.014G089900
- LOC18100034 (cyclin-dependent protein kinase inhibitor SMR11)
- LOC7472499 (uncharacterized LOC7472499)
- Potri.001G212300
- LOC7454381 (cyclin-dependent kinase inhibitor 6)
- LOC7460759 (cyclin-dependent protein kinase inhibitor SMR6)
- Potri.006G053600
- LOC7461311 (cyclin-dependent protein kinase inhibitor SMR6)
- Potri.001G257700
- Potri.006G072300
- LOC7496625 (cyclin-dependent kinase inhibitor 5)
- LOC7488629 (cyclin-dependent kinase inhibitor 3)
- LOC7461672 (cyclin-dependent kinase inhibitor 5)
- Potri.016G053900
